Proline degradation in Flavobacterium johnsoniae UW101 ATCC 17061

Genome GCF_000016645.1 (Bacteroidota); 2 of 2 orthologous groups present.

- AdhE, Succinate-semialdehyde dehydrogenase (COG1012; EC 1.2.1.16): FJOH_RS06375 (WP_012023307.1, 517 aa), FJOH_RS09085 (WP_012023829.1, 541 aa), FJOH_RS15380 (WP_012025026.1, 501 aa), FJOH_RS21925 (WP_012026218.1, 452 aa), FJOH_RS24335 (WP_012026678.1, 442 aa), FJOH_RS25160 (WP_012026834.1, 526 aa)
  (1) succinate semialdehyde + NADP(+) + H2O = succinate + NADPH + 2 H(+). (2) succinate semialdehyde + NAD(+) + H2O = succinate + NADH + 2 H(+)
- PutA, Proline dehydrogenase (COG0506; EC 1.5.5.2): FJOH_RS14605 (WP_012024874.1, 389 aa)
  L-proline + a quinone = (S)-1-pyrroline-5-carboxylate + a quinol + H(+)
